Neomycin, kanamycin and gentamicin biosynthesis - Anser cygnoides (swan goose)
KEGG pathway acyg00524
Organism: Anser cygnoides (swan goose) (Eukaryotes > Animals > Birds > Anseriformes)
The steps and any description are KEGG's general ones. This genome's genes are matched to them by orthology.
Class: Metabolism > Biosynthesis of other secondary metabolites

Reactions:
  D-Glucose => D-Glucose 6-phosphate. ATP + D-Glucose <=> ADP + D-Glucose 6-phosphate (R00299, EC 2.7.1.1, 2.7.1.2). Catalysed by hexokinase: 106030903, 106030908, HK2 (106048916), HK3 (106049507); glucokinase: GCK (125180994).
